A KEGG organism pathway
Organism: Streptomyces microflavus (Prokaryotes > Bacteria > Actinomycetota > Streptomyces)
Projected from a reference pathway through KEGG orthologs, so not all of it need apply to this organism.

[Interactions and regulation (reference wiring, genes placed by orthology)]
- SFUL_2 [penP]/SFUL_4 [penP] inhibits beta-Lactam antibiotics.
- beta-Lactam antibiotics inhibits SFUL_4835 [mrcA], SFUL_2177 [mrdA] and SFUL_1662 [ftsI].
- beta-Lactam antibiotics indirectly activates SFUL_4913 [oppA] group (SFUL_4913 [oppA], SFUL_4918 [oppA], SFUL_4914 [oppB], SFUL_4919 [oppB], SFUL_4915 [oppC], SFUL_4920 [oppC], SFUL_4916 [oppD], SFUL_4921 [oppD], SFUL_4917 [oppF], SFUL_4922 [oppF]).
- beta-Lactam antibiotics activates SFUL_623 [blaR1].
- SFUL_4913 [oppA] group indirectly activates SFUL_5051 [nagZ]/SFUL_2333 [nagZ].

[Genes]
- SFUL_5051: Beta-N-acetylhexosaminidase [K01207; EC 3.2.1.52]
- SFUL_2333: beta-N-acetylglucosaminidase (secreted protein) [K01207; EC 3.2.1.52]
- SFUL_4913: Family 5 extracellular solute-binding protein [K15580]
- SFUL_4918: Peptide transport system secreted peptide-binding protein [K15580]
- SFUL_4914: Binding-protein-dependent transport systems inner membrane component [K15581]
- SFUL_4919: Oligopeptide ABC transporter substrate-binding protein [K15581]
- SFUL_4915: Binding-protein-dependent transport systems inner membrane component [K15582]
- SFUL_4920: Transport system protein [K15582]
- SFUL_4916: Peptide ABC transporter ATP-binding protein [K15583]
- SFUL_4921: Peptide transport systemATP-binding protein [K15583]
- SFUL_4917: Oligopeptide/dipeptide ABC transporter, ATPase subunit [K10823]
- SFUL_4922: Oligopeptide/dipeptide ABC transporter, ATPase subunit [K10823]
- SFUL_623: Peptidase M48 Ste24p [K02172]
- SFUL_2: Beta-lactamase [K17836; EC 3.5.2.6]
- SFUL_4: Beta lactamase [K17836; EC 3.5.2.6]
- SFUL_4835: Penicillin-binding protein [K05366; EC 2.4.99.28, 3.4.16.4]
- SFUL_2177: Penicillin-binding protein [K05515; EC 3.4.16.4]
- SFUL_1662: FtsI [K03587; EC 3.4.16.4]

This pathway is beta-Lactam resistance - Streptomyces microflavus.
KEGG pathway sfi01501
Class: Human Diseases > Drug resistance: antimicrobial
